Organism: Musa acuminata
Source: MapMan bin assignment (PLAZA 5.0)

Genes assigned to this bin (23):
Ma01_g13990, Ma02_g21310, Ma03_g09330, Ma03_g32250, Ma04_g38370, Ma04_g38380, Ma04_g38390, Ma05_g07390, Ma05_g30110, Ma06_g02680, Ma06_g10750, Ma06_g33900, Ma06_g33910, Ma07_g09000, Ma07_g13420, Ma07_g17810, Ma08_g22280, Ma08_g32180, Ma09_g04940, Ma09_g17180, Ma10_g01720, Ma10_g20280, Ma10_g21210

MapMan bin: Solute transport > primary active transport > P-type ATPase superfamily > P4 family > phospholipid flippase complex > P4-type ATPase component ALA
Identifier: 24.1.2.4.1.1
Parent bin: Solute transport > primary active transport > P-type ATPase superfamily > P4 family > phospholipid flippase complex
